oxalate degradation VI

Organism: Medicago truncatula
Source: MtruncatulaCyc table of 20230103 (computationally predicted pathway/genome database)

Reactions in order:
1. coenzyme A + oxalate + ATP => oxalyl-CoA + diphosphate + AMP (EC 6.2.1.8; OXALATE--COA-LIGASE-RXN)
   no enzyme is linked to this step in the database
2. H+ + oxalyl-CoA => CO2 + formyl-CoA (EC 4.1.1.8; OXALYL-COA-DECARBOXYLASE-RXN)
   enzyme: oxalyl-CoA decarboxylase, encoded by MtrunA17_Chr6g0449041
3. H2O + formyl-CoA => H+ + formate + coenzyme A (EC 3.1.2.10; FORMYL-COA-HYDROLASE-RXN)
   no enzyme is linked to this step in the database
4. formate + NAD+ => CO2 + NADH (EC 1.17.1.9; 1.2.1.2-RXN)
   enzyme: formate dehydrogenase, encoded by MtrunA17_Chr6g0450811, MtrunA17_Chr6g0450821

Genes (3): MtrunA17_Chr6g0449041, MtrunA17_Chr6g0450811, MtrunA17_Chr6g0450821

Identifier: PWY-7985
Pathway class: Oxalate Degradation
Evidence in the reference record: computational

Summary (from the reference record of this pathway):
Oxalate is the most oxidized two-carbon compound. It is made in high concentrations by some plants and fungi and can reach high micromolar concentrations in soil. Oxalate is toxic to mammals but is metabolized by many bacteria and plants by various pathways. In high concentrations, it causes death in humans and animals because of its corrosive effects, while smaller amounts can cause various pathological disorders, including hyperoxaluria, calcium oxalate stones, pyridoxine deficiency, and even renal failure. In oxalate-accumulating plants, calcium oxalate crystal accumulation occurs in specialized idioblast cells. The crystals are thought to deter herbivore feeding [PMID 16514014] and may also serve a role in regulating free calcium levels [PMID 15862089]. EC 6.2.1.8, oxalate—CoA ligase, the key enzyme in this pathway, was originally reported from extracts of seeds from peas [PMID 13705596, 16655888] and eventually also from lupin, pumpkin and wheat germ [PMID 4288975]. The AAE3 gene that encodes the enzyme in Arabidopsis thaliana was discovered many years later. Assays with several carboxylic and fatty acids yielded very low activity, indicating that the enzyme is highly specific for oxalate. Two mutant strains were shown to have three-fold higher levels of oxalate compared with the wild type and to have reduced and delayed germination, indicating that the enzyme is required in Arabidopsis for oxalate degradation [PMID 22447686]. Studies of the orthologous enzyme from yeast suggested that the enzyme catalyzes the first step in an oxalate degradation pathway. Since no other oxalate degrading enzymes such as EC 4.1.1.2, oxalate decarboxylase, or EC 1.2.3.4, oxalate oxidase, have been found in yeast, the AAE3-dependent pathway of oxalate degradation may be the sole pathway of degrading oxalate to CO2 in yeast [PMID 24291261].
